A KEGG organism pathway
Organism: Trichoderma reesei RUT C-30 (Eukaryotes > Fungi > Ascomycetes > Sordariomycetes)
Genes are placed on KEGG's reference pathway by orthology. The organism may not use every step.

## Interactions and regulation (reference wiring, genes placed by orthology)
  M419DRAFT_12902 [PAN2] binds M419DRAFT_97562 [PAN3].
  M419DRAFT_100930 [PABPC] activates M419DRAFT_97562 [PAN3] by binding.
  M419DRAFT_100930 [PABPC] activates M419DRAFT_132855 [CNOT7_8].

## Genes
  M419DRAFT_70557: putative mRNA decapping hydrolase [K12584; EC 3.6.1.59]
  M419DRAFT_84666: hypothetical protein [K03679]
  M419DRAFT_24388: hypothetical protein [K03681]
  M419DRAFT_84846: exoribonuclease family protein [K12586]
  M419DRAFT_70254: hypothetical protein [K12587]
  M419DRAFT_114427: putative exoribonuclease family protein [K12589]
  M419DRAFT_70067: ribosomal protein S5 domain 2-like protein [K11600]
  M419DRAFT_127490: hypothetical protein [K12590]
  M419DRAFT_86978: ribosomal protein S5 domain 2-like protein [K03678]
  M419DRAFT_141737: RNB-domain-containing protein [K12585; EC 3.1.13.-]
  M419DRAFT_109968: hypothetical protein [K12591; EC 3.1.13.-]
  M419DRAFT_75495: hypothetical protein [K12592]
  M419DRAFT_98444: hypothetical protein [K03514; EC 2.7.7.19]
  M419DRAFT_81949: hypothetical protein [K12597]
  M419DRAFT_110734: antiviral helicase [K12598; EC 5.6.2.6]
  M419DRAFT_76009: DEAD/DEAH box RNA helicase [K12599; EC 5.6.2.6]
  M419DRAFT_35100: putative antiviral protein [K12600]
  M419DRAFT_25170: putative meiotic recombination protein Ski8/Rec14 [K12601]
  M419DRAFT_102251: glucose-repressible alcohol dehydrogenase transcriptional effector [K12603; EC 3.1.13.4]
  M419DRAFT_12931: putative Ccr4-Not transcription complex subunit [K12604]
  M419DRAFT_135927: cobW-domain-containing protein [K12605]
  M419DRAFT_26486: CCR4-NOT transcription complex [K12580]
  M419DRAFT_131446: hypothetical protein [K10643; EC 2.3.2.27]
  M419DRAFT_132855: CAF1-domain-containing protein [K12581]
  M419DRAFT_9971: cell differentiation family protein [K12606]
  M419DRAFT_125618: P-loop containing nucleoside triphosphate hydrolase protein [K12608]
  M419DRAFT_136033: hypothetical protein [K12609]
  M419DRAFT_100930: polyadenylate binding protein [K13126]
  M419DRAFT_12902: exonuclease [K12571; EC 3.1.13.4]
  M419DRAFT_97562: PAB-dependent poly(A)-specific ribonuclease subunit PAN3 [K12572]
  M419DRAFT_114927: DCP2-domain-containing protein [K12613; EC 3.6.1.62]
  M419DRAFT_77685: ATP-dependent RNA helicase DHH1 [K12614; EC 5.6.2.7]
  M419DRAFT_26181: YjeF N-terminal domain-like protein [K12615]
  M419DRAFT_108256: hypothetical protein [K12617]
  M419DRAFT_102813: Sm-like ribonucleo protein [K12620]
  M419DRAFT_122262: LSM domain-containing protein [K12621]
  M419DRAFT_74674: Sm-like ribonucleo protein [K12622]
  M419DRAFT_79073: Sm-like ribonucleo protein [K12623]
  M419DRAFT_84716: putative U6 SNRNA-associated SM-LIKE protein LSM5 [K12624]
  M419DRAFT_23834: LSM domain-containing protein [K12625]
  M419DRAFT_63277: U6 snRNA-associated Sm-like protein LSm7 [K12626]
  M419DRAFT_125782: LSM domain-containing protein [K12627]
  M419DRAFT_123337: putative enolase [K01689; EC 4.2.1.11]
  M419DRAFT_84691: 6-phosphofructokinase [K00850; EC 2.7.1.11]
  M419DRAFT_12362: hsp70-like protein [K04043]
  M419DRAFT_135423: chaperonin GroL [K04077; EC 5.6.1.7]

The pathway described above: RNA degradation - Trichoderma reesei RUT C-30
KEGG pathway trr03018
Class: Genetic Information Processing > Folding, sorting and degradation
